Pathway: Biosynthesis of various alkaloids - Blastomonas sp. RAC04
KEGG pathway blas00996
Organism: Blastomonas sp. RAC04 (Prokaryotes > Bacteria > Alphaproteobacteria > Blastomonas)
Genes are placed on KEGG's reference pathway by orthology. The organism may not use every step.
Class: Metabolism > Biosynthesis of other secondary metabolites

[Reactions]
* Feruloyl-CoA => 4-Hydroxy-3-methoxyphenyl-beta-hydroxypropanoyl-CoA. Feruloyl-CoA + H2O <=> 4-Hydroxy-3-methoxyphenyl-beta-hydroxypropanoyl-CoA (R05772, EC 4.1.2.61). Catalysed by feruloyl-CoA hydratase/lyase: BSY18_3470.
* 4-Hydroxy-3-methoxyphenyl-beta-hydroxypropanoyl-CoA <=> 4-Hydroxy-3-methoxy-benzaldehyde + Acetyl-CoA (R05773, EC 4.1.2.61). Catalysed by feruloyl-CoA hydratase/lyase: BSY18_3470.
